Protein lipoylation via endogenous pathway in Beijerinckia indica subsp. indica ATCC 9039

Class: Protein modification. Proteins placed by automatic annotation (unreviewed entries).

Sub-pathway: protein N(6)-(lipoyl)lysine from octanoyl-[acyl-carrier-protein]
Step 1 of 2: lipoyl(octanoyl) transferase (EC 2.3.1.181). Genes: lipB (Bind_1621, B2IBZ7)
  octanoyl-[ACP] + L-lysyl-[protein] = N(6)-octanoyl-L-lysyl-[protein] + holo-[ACP] + H(+) [RHEA:17665]
